7-cyano-7-deazaguanine biosynthesis in Hyunsoonleella flava

Class: Purine metabolism. Proteins placed by automatic annotation (unreviewed entries).

Member: 6-carboxytetrahydropterin synthase (EC 4.1.2.50). Genes: EYD45_16585 (A0A4Q9FAW2), EYD45_15685 (A0A4Q9FBH2), EYD45_08600 (A0A4Q9FDM9)
  7,8-dihydroneopterin 3'-triphosphate + H2O = 6-carboxy-5,6,7,8-tetrahydropterin + triphosphate + acetaldehyde + 2 H(+) [RHEA:27966]
Member: 7-carboxy-7-deazaguanine synthase (EC 4.3.99.3). Genes: queE (EYD45_16150, A0A4Q9FF27)
  6-carboxy-5,6,7,8-tetrahydropterin + H(+) = 7-carboxy-7-carbaguanine + NH4(+) [RHEA:27974]
